Path2Models BMID000000141679: Pentose phosphate pathway
Organism: Rickettsia massiliae (strain Mtu5)
5 reactions and 4 genes.
The model assigns no subsystems; reactions are grouped by the KEGG pathway of their KEGG reaction, so a group may be only a fragment of its pathway. Arrows are two-way because the pipeline did not curate directions.

reaction | equation | compartment | EC | gene rule | PMID
ATP:D-ribose-5-phosphate diphosphotransferase | H(+) + AMP + 5-phosphoribosyl diphosphate <-> ATP + D-ribose 5-phosphate | intracellular | 2.7.6.1 | RMA_0133 or MetaCyc_GJD3_136_MONOMER | -
D-ribose-5-phosphate aldose-ketose-isomerase | D-ribulose 5-phosphate(2-) <-> D-ribose 5-phosphate | intracellular | 5.3.1.20, 5.3.1.6 | RMA_0411 or MetaCyc_GJD3_416_MONOMER | -
alpha-D-Glucose 6-phosphate ketol-isomerase | alpha-D-glucose 6-phosphate(2-) <-> beta-D-glucose 6-phosphate(2-) | intracellular | 5.1.3.15, 5.3.1.9 | - | -
D-Fructose-1,6-bisphosphate 1-phosphohydrolase | H2O + D-fructofuranose 1,6-bisphosphate(4-) <-> beta-D-fructofuranose 6-phosphate(2-) + phosphate | intracellular | 3.1.3.11 | - | -
D-fructose-1,6-bisphosphate D-glyceraldehyde-3-phosphate-lyase (glycerone-phosphate-forming) | D-fructofuranose 1,6-bisphosphate(4-) <-> D-glyceraldehyde 3-phosphate + glycerone phosphate | intracellular | 4.1.2.13 | - | -

Genes: RMA_0133, MetaCyc_GJD3_136_MONOMER, RMA_0411, MetaCyc_GJD3_416_MONOMER